Multi-process regulation > Programmed Cell Death (PCD) system > CPR5-CKI signalling pathway
Oropetium thomaeum, MapMan bin assignment (PLAZA 5.0)

Identifier: 27.2.9
Parent bin: Multi-process regulation > Programmed Cell Death (PCD) system
Child terms with annotated genes: Multi-process regulation > Programmed Cell Death (PCD) system > CPR5-CKI signalling pathway > regulatory nucleoporin (CPR5) (2)

Multi-process regulation > Programmed Cell Death (PCD) system > CPR5-CKI signalling pathway > regulatory nucleoporin (CPR5) (2):
Ot_Chr3_g09039, Ot_Chr1_g04345
